Oxidative phosphorylation in Paenisporosarcina cavernae

Class: Energy metabolism. Proteins placed by automatic annotation (unreviewed entries).

Member: cytochrome-c oxidase (EC 7.1.1.9). Genes: ctaD (D3873_04245, A0A385YRB2)
  4 Fe(II)-[cytochrome c] + O2 + 8 H(+)(in) = 4 Fe(III)-[cytochrome c] + 2 H2O + 4 H(+)(out) [RHEA:11436]
